A KEGG organism pathway
Organism: Stenotrophomonas muris (Prokaryotes > Bacteria > other Gammaproteobacteria > Stenotrophomonas)
Derived from the reference map by orthology, which does not show that the pathway is active here.
Only part of this genome's gene assignments is listed here.

Reaction sequence 1
1. Pyruvate + Thiamin diphosphate => 2-(alpha-Hydroxyethyl)thiamine diphosphate. Pyruvate + Thiamin diphosphate <=> 2-(alpha-Hydroxyethyl)thiamine diphosphate + CO2 (R00014, EC 1.2.4.1). Catalysed by pyruvate dehydrogenase E1 component: aceE (ACUVWM_02100), aceE (ACUVWM_07900).
2. 2-(alpha-Hydroxyethyl)thiamine diphosphate + Enzyme N6-(lipoyl)lysine <=> [Dihydrolipoyllysine-residue acetyltransferase] S-acetyldihydrolipoyllysine + Thiamin diphosphate (R03270, EC 1.2.4.1). Catalysed by pyruvate dehydrogenase E1 component: aceE.
3. [Dihydrolipoyllysine-residue acetyltransferase] S-acetyldihydrolipoyllysine <=> Acetyl-CoA + Enzyme N6-(dihydrolipoyl)lysine. Acetyl-CoA + Enzyme N6-(dihydrolipoyl)lysine <=> CoA + [Dihydrolipoyllysine-residue acetyltransferase] S-acetyldihydrolipoyllysine (R02569, EC 2.3.1.12). Catalysed by pyruvate dehydrogenase E2 component (dihydrolipoyllysine-residue acetyltransferase): aceF (ACUVWM_18245).
- Alternative to steps 1-3: Pyruvate => Acetyl-CoA. Pyruvate + CoA + NAD+ <=> Acetyl-CoA + CO2 + NADH + H+ (R00209, EC 1.2.1.104). Catalysed by pyruvate dehydrogenase E1 component: aceE; dihydrolipoyl dehydrogenase: lpdA (ACUVWM_13560), lpdA (ACUVWM_18240); pyruvate dehydrogenase E2 component (dihydrolipoyllysine-residue acetyltransferase): aceF.
4. Enzyme N6-(dihydrolipoyl)lysine <=> Enzyme N6-(lipoyl)lysine. Enzyme N6-(dihydrolipoyl)lysine + NAD+ <=> Enzyme N6-(lipoyl)lysine + NADH + H+ (R07618, EC 1.8.1.4). Catalysed by dihydrolipoyl dehydrogenase: lpdA.

Reaction sequence 2 (genes listed for only part of it)
1. Oxaloacetate + Acetyl-CoA <=> Citrate. Citrate + CoA <=> Acetyl-CoA + H2O + Oxaloacetate (R00351, EC 2.3.3.5). Catalysed by 2-methylcitrate synthase: prpC (ACUVWM_15635).
2. Citrate <=> Isocitrate. Citrate <=> cis-Aconitate + H2O (R01325, EC 4.2.1.3). Catalysed by aconitate hydratase 2 / 2-methylisocitrate dehydratase: acnB (ACUVWM_09700). Then: Isocitrate <=> cis-Aconitate + H2O (R01900, EC 4.2.1.3). Catalysed by aconitate hydratase 2 / 2-methylisocitrate dehydratase: acnB. Alternatively: Citrate <=> Isocitrate (R01324, EC 4.2.1.3). Catalysed by aconitate hydratase 2 / 2-methylisocitrate dehydratase: acnB.
3. Isocitrate => 2-Oxoglutarate. Reaction R01899 then R00268 or R00267 or R00709.

Further reactions
- [Dihydrolipoyllysine-residue succinyltransferase] S-succinyldihydrolipoyllysine <=> Succinyl-CoA + Enzyme N6-(dihydrolipoyl)lysine. Succinyl-CoA + Enzyme N6-(dihydrolipoyl)lysine <=> CoA + [Dihydrolipoyllysine-residue succinyltransferase] S-succinyldihydrolipoyllysine (R02570, EC 2.3.1.61). Catalysed by 2-oxoglutarate dehydrogenase E2 component (dihydrolipoamide succinyltransferase): sucB (ACUVWM_13555).
- Succinyl-CoA <=> Succinate. ATP + Succinate + CoA <=> ADP + Orthophosphate + Succinyl-CoA (R00405, EC 6.2.1.5). Catalysed by succinyl-CoA synthetase alpha subunit: sucD (ACUVWM_16340); succinyl-CoA synthetase beta subunit: sucC (ACUVWM_16345).

This pathway is Citrate cycle (TCA cycle) - Stenotrophomonas muris.
KEGG pathway smud00020
Class: Metabolism > Carbohydrate metabolism

Modules complete in this genome
- Citrate cycle, first carbon oxidation, oxaloacetate => 2-oxoglutarate (M00010)
- Citrate cycle, second carbon oxidation, 2-oxoglutarate => oxaloacetate (M00011)
- Pyruvate oxidation, pyruvate => acetyl-CoA (M00307)
- Methylcitrate cycle (M00982)
